Acyl-CoA hydrolysis in Haemonchus contortus
Subsystem of Haecon_GEMv03_fromWorm (haecon-GEM), a genome-scale metabolic model of Haemonchus contortus. It holds 60 reactions and 3 genes.

1. Lauroyl-CoA hydrolase (MAR00189), EC 3.1.2.2
   H2O + lauroyl-CoA => CoA + H+ + lauric acid  (cytosol)
   Genes: V3C99_013198

2. Tridecanoyl-CoA hydrolase (MAR00193), EC 3.1.2.2
   H2O + tridecanoyl-CoA => CoA + H+ + tridecylic acid  (cytosol)
   Genes: V3C99_013198

3. Myristoyl-CoA hydrolase (MAR00197), EC 3.1.2.2
   H2O + myristoyl-CoA => CoA + H+ + myristic acid  (cytosol)
   Genes: V3C99_013198

4. (9E)-tetradecenoyl-CoA hydrolase (MAR00201), EC 3.1.2.2
   (9E)-tetradecenoyl-CoA + H2O => (9E)-tetradecenoic acid + CoA + H+  (cytosol)
   Genes: V3C99_013198

5. (7Z)-tetradecenoyl-CoA hydrolase (MAR00206), EC 3.1.2.2
   (7Z)-tetradecenoyl-CoA + H2O => (7Z)-tetradecenoic acid + CoA + H+  (cytosol)
   Genes: V3C99_013198

6. 5-tetradecenoyl-CoA hydrolase (MAR00210), EC 3.1.2.2
   5-tetradecenoyl-CoA + H2O => CoA + H+ + physeteric acid  (cytosol)
   Genes: V3C99_013198

7. Pentadecanoyl-CoA hydrolase (MAR00214), EC 3.1.2.2
   H2O + pentadecanoyl-CoA => CoA + H+ + pentadecylic acid  (cytosol)
   Genes: V3C99_013198

8. Palmitoyl-CoA hydrolase (MAR00223), EC 3.1.2.2
   H2O + palmitoyl-CoA => CoA + H+ + palmitate  (cytosol)
   Genes: V3C99_013198

9. Palmitoleoyl-CoA hydrolase (MAR00230), EC 3.1.2.2
   H2O + palmitoleoyl-CoA => CoA + H+ + palmitolate  (cytosol)
   Genes: V3C99_013198

10. 7-hexadecenoyl-CoA hydrolase (MAR00234), EC 3.1.2.2
   7-hexadecenoyl-CoA + H2O => 7-palmitoleic acid + CoA + H+  (cytosol)
   Genes: V3C99_013198

11. Heptadecanoyl-CoA hydrolase (MAR00238), EC 3.1.2.2
   H2O + heptadecanoyl-CoA => CoA + H+ + margaric acid  (cytosol)
   Genes: V3C99_013198

12. (10Z)-heptadecenoyl-CoA hydrolase (MAR00242), EC 3.1.2.2
   (10Z)-heptadecenoyl-CoA + H2O => (10Z)-heptadecenoic acid + CoA + H+  (cytosol)
   Genes: V3C99_013198

13. 9-heptadecenoyl-CoA hydrolase (MAR00246), EC 3.1.2.2
   9-heptadecenoyl-CoA + H2O => 9-heptadecylenic acid + CoA + H+  (cytosol)
   Genes: V3C99_013198

14. Stearoyl-CoA hydrolase (MAR00250), EC 3.1.2.2
   H2O + stearoyl-CoA => CoA + H+ + stearate  (cytosol)
   Genes: V3C99_013198
   Evidence: PMID 10092594, 9153233, 16103133, 16940157, 10578051

15. (13Z)-octadecenoyl-CoA hydrolase (MAR00256), EC 3.1.2.2
   (13Z)-octadecenoyl-CoA + H2O => (13Z)-octadecenoic acid + CoA + H+  (cytosol)
   Genes: V3C99_013198

16. Cis-vaccenoyl-CoA hydrolase (MAR00260), EC 3.1.2.2
   cis-vaccenoyl-CoA + H2O => cis-vaccenic acid + CoA + H+  (cytosol)
   Genes: V3C99_013198

17. Oleoyl-CoA hydrolase (MAR00264), EC 3.1.2.2
   H2O + oleoyl-CoA => CoA + H+ + oleate  (cytosol)
   Genes: V3C99_013198

18. (9E)-octadecenoyl-CoA hydrolase (MAR00268), EC 3.1.2.2
   (9E)-octadecenoyl-CoA + H2O => CoA + elaidate + H+  (cytosol)
   Genes: V3C99_013198

19. (7Z)-octadecenoyl-CoA hydrolase (MAR00272), EC 3.1.2.2
   (7Z)-octadecenoyl-CoA + H2O => (7Z)-octadecenoic acid + CoA + H+  (cytosol)
   Genes: V3C99_013198

20. (6Z,9Z)-octadecadienoyl-CoA hydrolase (MAR00276), EC 3.1.2.2
   (6Z,9Z)-octadecadienoyl-CoA + H2O => (6Z,9Z)-octadecadienoic acid + CoA + H+  (cytosol)
   Genes: V3C99_013198

21. Nonadecanoyl-CoA hydrolase (MAR00280), EC 3.1.2.2
   H2O + nonadecanoyl-CoA => CoA + H+ + nonadecylic acid  (cytosol)
   Genes: V3C99_017659

22. Eicosanoyl-CoA hydrolase (MAR00284), EC 3.1.2.2
   eicosanoyl-CoA + H2O => CoA + eicosanoate + H+  (cytosol)
   Genes: V3C99_017659
   Evidence: PMID 10092594, 9153233, 16103133, 16940157, 10578051

23. (13Z)-eicosenoyl-CoA hydrolase (MAR00290), EC 3.1.2.2
   (13Z)-eicosenoyl-CoA + H2O => (13Z)-eicosenoic acid + CoA + H+  (cytosol)
   Genes: V3C99_017659

24. (11Z)-eicosenoyl-CoA hydrolase (MAR00294), EC 3.1.2.2
   (11Z)-eicosenoyl-CoA + H2O => cis-gondoic acid + CoA + H+  (cytosol)
   Genes: V3C99_017659

25. 9-eicosenoyl-CoA hydrolase (MAR00298), EC 3.1.2.2
   9-eicosenoyl-CoA + H2O => 9-eicosenoic acid + CoA + H+  (cytosol)
   Genes: V3C99_017659

26. (8Z,11Z)-eicosadienoyl-CoA hydrolase (MAR00302), EC 3.1.2.2
   (8Z,11Z)-eicosadienoyl-CoA + H2O => 8,11-eicosadienoic acid + CoA + H+  (cytosol)
   Genes: V3C99_017659

27. (5Z,8Z,11Z)-eicosatrienoyl-CoA hydrolase (MAR00306), EC 3.1.2.2
   (5Z,8Z,11Z)-eicosatrienoyl-CoA + H2O => CoA + H+ + mead acid  (cytosol)
   Genes: V3C99_017659

28. Heneicosanoyl-CoA hydrolase (MAR00310), EC 3.1.2.2
   H2O + heneicosanoyl-CoA => CoA + H+ + heneicosanoic acid  (cytosol)
   Genes: V3C99_017659

29. Docosanoyl-CoA hydrolase (MAR00314), EC 3.1.2.2
   docosanoyl-CoA + H2O => behenic acid + CoA + H+  (cytosol)
   Genes: V3C99_017659
   Evidence: PMID 10092594, 9153233, 16103133, 16940157, 10578051

30. (13Z)-docosenoyl-CoA hydrolase (MAR00320), EC 3.1.2.2
   (13Z)-docosenoyl-CoA + H2O => cis-erucic acid + CoA + H+  (cytosol)
   Genes: V3C99_017659

31. (11Z)-docosenoyl-CoA hydrolase (MAR00324), EC 3.1.2.2
   (11Z)-docosenoyl-CoA + H2O => cis-cetoleic acid + CoA + H+  (cytosol)
   Genes: V3C99_017659

32. Tricosanoyl-CoA hydrolase (MAR00328), EC 3.1.2.2
   H2O + tricosanoyl-CoA => CoA + H+ + tricosanoic acid  (cytosol)
   Genes: V3C99_017659

33. Tetracosenoyl-CoA hydrolase (MAR00332), EC 3.1.2.2
   H2O + tetracosanoyl-CoA => CoA + H+ + lignocerate  (cytosol)
   Genes: V3C99_017659
   Evidence: PMID 10092594, 9153233, 16103133, 16940157, 10578051

34. (15Z)-tetracosenoyl-CoA hydrolase (MAR00338), EC 3.1.2.2
   (15Z)-tetracosenoyl-CoA + H2O => CoA + H+ + nervonic acid  (cytosol)
   Genes: V3C99_017659

35. Hexacosanoyl-CoA hydrolase (MAR00342), EC 3.1.2.2
   H2O + hexacosanoyl-CoA => cerotic acid + CoA + H+  (cytosol)
   Genes: V3C99_017659

36. Hexacosenoyl-CoA hydrolase (MAR00346), EC 3.1.2.2
   H2O + hexacosenoyl-CoA => CoA + H+ + ximenic acid  (cytosol)
   Genes: V3C99_017659

37. (8Z,11Z,14Z,17Z)-eicosatetraenoyl-CoA hydrolase (MAR00358), EC 3.1.2.2
   (8Z,11Z,14Z,17Z)-eicosatetraenoyl-CoA + H2O => CoA + H+ + omega-3-arachidonic acid  (cytosol)
   Genes: V3C99_017659

38. (5Z,8Z,11Z,14Z,17Z)-eicosapentaenoyl-CoA hydrolase (MAR00362), EC 3.1.2.2
   (5Z,8Z,11Z,14Z,17Z)-eicosapentaenoyl-CoA + H2O => CoA + EPA + H+  (cytosol)
   Genes: V3C99_017659

39. (7Z,10Z,13Z,16Z,19Z)-docosapentaenoyl-CoA hydrolase (MAR00366), EC 3.1.2.2
   (7Z,10Z,13Z,16Z,19Z)-docosapentaenoyl-CoA + H2O => CoA + DPA + H+  (cytosol)
   Genes: V3C99_017659

40. (9Z,12Z,15Z,18Z,21Z)-tetracosapentaenoyl-CoA hydrolase (MAR00370), EC 3.1.2.2
   (9Z,12Z,15Z,18Z,21Z)-tetracosapentaenoyl-CoA + H2O => (9Z,12Z,15Z,18Z,21Z)-TPA + CoA + H+  (cytosol)
   Genes: V3C99_017659

41. (6Z,9Z,12Z,15Z,18Z,21Z)-tetracosahexaenoyl-CoA hydrolase (MAR00374), EC 3.1.2.2
   (6Z,9Z,12Z,15Z,18Z,21Z)-tetracosahexaenoyl-CoA + H2O => (6Z,9Z,12Z,15Z,18Z,21Z)-THA + CoA + H+  (cytosol)
   Genes: V3C99_017659

42. (4Z,7Z,10Z,13Z,16Z,19Z)-docosahexaenoyl-CoA hydrolase (MAR00378), EC 3.1.2.2
   (4Z,7Z,10Z,13Z,16Z,19Z)-docosahexaenoyl-CoA + H2O => CoA + DHA + H+  (cytosol)
   Genes: V3C99_017659

43. 13,16,19-docosatrienoyl-CoA hydrolase (MAR00386), EC 3.1.2.2
   13,16,19-docosatrienoyl-CoA + H2O => 13,16,19-docosatrienoic acid + CoA + H+  (cytosol)
   Genes: V3C99_017659

44. 10,13,16,19-docosatetraenoyl-CoA hydrolase (MAR00390), EC 3.1.2.2
   10,13,16,19-docosatetraenoyl-CoA + H2O => 10,13,16,19-docosatetraenoic acid + CoA + H+  (cytosol)
   Genes: V3C99_017659

45. 12,15,18,21-tetracosatetraenoyl-CoA hydrolase (MAR00394), EC 3.1.2.2
   12,15,18,21-tetracosatetraenoyl-CoA + H2O => 12,15,18,21-tetracosatetraenoic acid + CoA + H+  (cytosol)
   Genes: V3C99_017659

46. Linoleoyl-CoA hydrolase (MAR00398), EC 3.1.2.2
   H2O + linoleoyl-CoA => CoA + H+ + linoleate  (cytosol)
   Genes: V3C99_013198

47. Gamma-linolenoyl-CoA hydrolase (MAR00402), EC 3.1.2.2
   gamma-linolenoyl-CoA + H2O => CoA + gamma-linolenate + H+  (cytosol)
   Genes: V3C99_013198

48. Dihomo-gamma-linolenoyl-CoA hydrolase (MAR00406), EC 3.1.2.2
   dihomo-gamma-linolenoyl-CoA + H2O => CoA + dihomo-gamma-linolenate + H+  (cytosol)
   Genes: V3C99_013198

49. Arachidonyl-CoA hydrolase (MAR00410), EC 3.1.2.2
   arachidonyl-CoA + H2O => arachidonate + CoA + H+  (cytosol)
   Genes: V3C99_013198

50. (7Z,10Z,13Z,16Z)-docosatetraenoyl-CoA hydrolase (MAR00414), EC 3.1.2.2
   (7Z,10Z,13Z,16Z)-docosatetraenoyl-CoA + H2O => adrenic acid + CoA + H+  (cytosol)
   Genes: V3C99_017659

51. (9Z,12Z,15Z,18Z)-tetracosatetraenoyl-CoA hydrolase (MAR00418), EC 3.1.2.2
   (9Z,12Z,15Z,18Z)-tetracosatetraenoyl-CoA + H2O => (9Z,12Z,15Z,18Z)-TTA + CoA + H+  (cytosol)
   Genes: V3C99_017659

52. (6Z,9Z,12Z,15Z,18Z)-tetracosapentaenoyl-CoA hydrolase (MAR00422), EC 3.1.2.2
   (6Z,9Z,12Z,15Z,18Z)-tetracosapentaenoyl-CoA + H2O => (6Z,9Z,12Z,15Z,18Z)-TPA + CoA + H+  (cytosol)
   Genes: V3C99_017659

53. (4Z,7Z,10Z,13Z,16Z)-docosapentaenoyl-CoA hydrolase (MAR00426), EC 3.1.2.2
   (4Z,7Z,10Z,13Z,16Z)-docosapentaenoyl-CoA + H2O => (4Z,7Z,10Z,13Z,16Z)-DPA + CoA + H+  (cytosol)
   Genes: V3C99_017659

54. (11Z,14Z)-eicosadienoyl-CoA hydrolase (MAR00430), EC 3.1.2.2
   (11Z,14Z)-eicosadienoyl-CoA + H2O => (11Z,14Z)-eicosadienoic acid + CoA + H+  (cytosol)
   Genes: V3C99_017659

55. (13Z,16Z)-docosadienoyl-CoA hydrolase (MAR00434), EC 3.1.2.2
   (13Z,16Z)-docosadienoyl-CoA + H2O => (13Z,16Z)-docosadienoic acid + CoA + H+  (cytosol)
   Genes: V3C99_017659

56. 10,13,16-docosatrienoyl-CoA hydrolase (MAR00438), EC 3.1.2.2
   10,13,16-docosatrienoyl-CoA + H2O => 10,13,16-docosatriynoic acid + CoA + H+  (cytosol)
   Genes: V3C99_017659

57. Propanoyl-CoA hydrolase (peroxisomal) (MAR03009), EC 3.1.2.2
   H2O + propanoyl-CoA => CoA + H+ + propanoate  (peroxisome)
   Genes: V3C99_015552
   Evidence: PMID 11013297

58. Acetyl-CoA hydrolase (peroxisomal) (MAR03475), EC 3.1.2.27
   acetyl-CoA + H2O => acetate + CoA + H+  (peroxisome)
   Genes: V3C99_015552
   Evidence: PMID 10092594, 16756494

59. Formyl-CoA hydrolase (MAR03476)
   formyl-CoA + H2O => CoA + formate + H+  (peroxisome)
   Evidence: PMID 9166898

60. Formyl-CoA hydrolase (MAR03477)
   formyl-CoA + H2O => CoA + formate + H+  (cytosol)
   Evidence: PMID 9166898

Genes: V3C99_013198, V3C99_017659, V3C99_015552